A KEGG organism pathway
Organism: Enterobacter mori (Prokaryotes > Bacteria > Enterobacteria > Enterobacter)
Genes are placed on KEGG's reference pathway by orthology. The organism may not use every step.

Reactions:
- Methylphosphonate => alpha-D-Ribose 1-methylphosphonate 5-triphosphate. ATP + Methylphosphonate <=> alpha-D-Ribose 1-methylphosphonate 5-triphosphate + Adenine (R10185, EC 2.7.8.37). Catalysed by alpha-D-ribose 1-methylphosphonate 5-triphosphate synthase subunit PhnL: phnL (L6Y89_01585); alpha-D-ribose 1-methylphosphonate 5-triphosphate synthase subunit PhnI: L6Y89_01600; alpha-D-ribose 1-methylphosphonate 5-triphosphate synthase subunit PhnH: phnH (L6Y89_01605); alpha-D-ribose 1-methylphosphonate 5-triphosphate synthase subunit PhnG: phnG (L6Y89_01610).
- alpha-D-Ribose 1-methylphosphonate 5-triphosphate => alpha-D-Ribose 1-methylphosphonate 5-phosphate. alpha-D-Ribose 1-methylphosphonate 5-triphosphate + H2O <=> alpha-D-Ribose 1-methylphosphonate 5-phosphate + Diphosphate (R10186, EC 3.6.1.63). Catalysed by alpha-D-ribose 1-methylphosphonate 5-triphosphate diphosphatase: phnM (L6Y89_01580).
- alpha-D-Ribose 1-methylphosphonate 5-phosphate => Methane + alpha-D-Ribose 1,2-cyclic phosphate 5-phosphate. alpha-D-Ribose 1-methylphosphonate 5-phosphate + S-Adenosyl-L-methionine + Reduced acceptor <=> alpha-D-Ribose 1,2-cyclic phosphate 5-phosphate + Methane + L-Methionine + 5'-Deoxyadenosine + Acceptor (R10204, EC 4.7.1.1). Catalysed by alpha-D-ribose 1-methylphosphonate 5-phosphate C-P lyase: phnJ (L6Y89_01595).
- alpha-D-Ribose 1,2-cyclic phosphate 5-phosphate => D-Ribose 1,5-bisphosphate. alpha-D-Ribose 1,2-cyclic phosphate 5-phosphate + H2O <=> D-Ribose 1,5-bisphosphate (R10205, EC 3.1.4.55). Catalysed by phosphoribosyl 1,2-cyclic phosphate phosphodiesterase: phnP (L6Y89_01565).
- 2-Aminoethylphosphonate => 2-Acetamidoethylphosphonate. Acetyl-CoA + 2-Aminoethylphosphonate <=> 2-Acetamidoethylphosphonate + CoA (R11479, EC 2.3.1.280). Catalysed by (aminoalkyl)phosphonate N-acetyltransferase / [protein]-L-lysine N-acetyltransferase: phnO (L6Y89_01570).

The pathway described above: Phosphonate and phosphinate metabolism - Enterobacter mori
KEGG pathway emor00440
Class: Metabolism > Metabolism of other amino acids

Natural products containing carbon-phosphorous bonds, so-called C-P compounds, are derivatives of phosphonate and phosphinate with substitution of alkyl group for hydrogen of phosphorus-hydrogen bonds. C-P compounds have been found in many organisms, but only protists and bacteria, mostly Actinobacteria, have biosynthetic capacity. A common reaction in the biosynthetic pathway is C-P bond forming reaction from phosphoenolpyruvate (PEP) to phosphonopyruvate (PnPy) catalyzed by PEP phosphomutase. 2-Aminoethylphosphonate (AEP) is the most abundant C-P compound in the natural world. AEP derivatives include phosphonoprotein, phosphonoglycan, and phosphonolipid. Other known C-P compounds are bioactive substances used in medicine (antibiotics) and agriculture (herbicide) such as fosfomycin, FR-33289, rhizocticin, and bialaphos.
